Organism: Sphenodon punctatus. Proteins placed by automatic annotation (unreviewed entries).

Other members. Genes: ENSSPUG00000006249.1 (A0A8D0GKA3), ENSSPUG00000018788.1 (A0A8D0HNK4)

Pathway: sulfate assimilation (sulfur metabolism) in Sphenodon punctatus.
